EMBL GEMs Thermosipho atlanticus DSM 15807: Transport, Inner Membrane
Organism: Thermosipho atlanticus DSM 15807
63 reactions and 17 genes.
The model file names no subsystems; reactions are grouped by the subsystem or pathway that their identifiers have in BiGG, VMH, KEGG or MetaCyc, so a group may be only a fragment of its pathway.

- 1,2-Diacyl-sn-glycerol (ditetradecanoyl, n-C14:0) [periplasm] -> 1,2-Diacyl-sn-glycerol (ditetradecanoyl, n-C14:0) [cytosol]. 1,2 diacylglycerol transport via flipping (periplasm to cytoplasm, n-C14:0), no gene assigned.
- 1,2-Diacyl-sn-glycerol (dihexadecanoyl, n-C16:0) [periplasm] -> 1,2-Diacyl-sn-glycerol (dihexadecanoyl, n-C16:0) [cytosol]. 1,2 diacylglycerol transport via flipping (periplasm to cytoplasm, n-C16:0), no gene assigned.
- 1,2-Diacyl-sn-glycerol (dihexadec-9-enoyl, n-C16:1) [periplasm] -> 1,2-Diacyl-sn-glycerol (dihexadec-9-enoyl, n-C16:1) [cytosol]. 1,2 diacylglycerol transport via flipping (periplasm to cytoplasm, n-C16:1), no gene assigned.
- 1,2-Diacyl-sn-glycerol (dioctadecanoyl, n-C18:0) [periplasm] -> 1,2-Diacyl-sn-glycerol (dioctadecanoyl, n-C18:0) [cytosol]. 1,2 diacylglycerol transport via flipping (periplasm to cytoplasm, n-C18:0), no gene assigned.
- 1,2-Diacyl-sn-glycerol (dioctadec-11-enoyl, n-C18:1) [periplasm] -> 1,2-Diacyl-sn-glycerol (dioctadec-11-enoyl, n-C18:1) [cytosol]. 1,2 diacylglycerol transport via flipping (periplasm to cytoplasm, n-C18:1), no gene assigned.
- 2-tetradecanoyl-sn-glycerol 3-phosphate [periplasm] -> 2-tetradecanoyl-sn-glycerol 3-phosphate [cytosol]. 2-Acyl-sn-glycero-3-phosphatidate (n-C14:0) transporter via facilitated diffusion (periplasm), no gene assigned.
- 2-hexadec-9-enoyl-sn-glycerol 3-phosphate [periplasm] -> 2-hexadec-9-enoyl-sn-glycerol 3-phosphate [cytosol]. 2-Acyl-sn-glycero-3-phosphatidate (n-C16:1) transporter via facilitated diffusion (periplasm), no gene assigned.
- 2-Acyl-sn-glycero-3-phosphoethanolamine (n-C12:0) [periplasm] -> 2-Acyl-sn-glycero-3-phosphoethanolamine (n-C12:0) [cytosol]. 2-Acyl-sn-glycero-3-phosphoethanolamine (n-C12:0) transporter via facilitated diffusion (periplasm), no gene assigned.
- 2-Acyl-sn-glycero-3-phosphoethanolamine (n-C14:0) [periplasm] -> 2-Acyl-sn-glycero-3-phosphoethanolamine (n-C14:0) [cytosol]. 2-Acyl-sn-glycero-3-phosphoethanolamine (n-C14:0) transporter via facilitated diffusion (periplasm), no gene assigned.
- 2-Acyl-sn-glycero-3-phosphoethanolamine (n-C16:0) [periplasm] -> 2-Acyl-sn-glycero-3-phosphoethanolamine (n-C16:0) [cytosol]. 2-Acyl-sn-glycero-3-phosphoethanolamine (n-C16:0) transporter via facilitated diffusion (periplasm), no gene assigned.
- 2-Acyl-sn-glycero-3-phosphoethanolamine (n-C18:0) [periplasm] -> 2-Acyl-sn-glycero-3-phosphoethanolamine (n-C18:0) [cytosol]. 2-Acyl-sn-glycero-3-phosphoethanolamine (n-C18:0) transporter via facilitated diffusion (periplasm), no gene assigned.
- 2-Acyl-sn-glycero-3-phosphoethanolamine (n-C18:1) [periplasm] -> 2-Acyl-sn-glycero-3-phosphoethanolamine (n-C18:1) [cytosol]. 2-Acyl-sn-glycero-3-phosphoethanolamine (n-C18:1) transporter via facilitated diffusion (periplasm), no gene assigned.
- 2-Acyl-sn-glycero-3-phosphoglycerol (n-C12:0) [periplasm] -> 2-Acyl-sn-glycero-3-phosphoglycerol (n-C12:0) [cytosol]. 2-Acyl-sn-glycero-3-phosphoglycerol (n-C12:0) transporter via facilitated diffusion (periplasm), no gene assigned.
- 2-Acyl-sn-glycero-3-phosphoglycerol (n-C16:0) [periplasm] -> 2-Acyl-sn-glycero-3-phosphoglycerol (n-C16:0) [cytosol]. 2-Acyl-sn-glycero-3-phosphoglycerol (n-C16:0) transporter via facilitated diffusion (periplasm), no gene assigned.
- 2-Acyl-sn-glycero-3-phosphoglycerol (n-C18:0) [periplasm] -> 2-Acyl-sn-glycero-3-phosphoglycerol (n-C18:0) [cytosol]. 2-Acyl-sn-glycero-3-phosphoglycerol (n-C18:0) transporter via facilitated diffusion (periplasm), no gene assigned.
- 2-Oxobutanoate [cytosol] + H+ [cytosol] -> H+ [periplasm] + 2-Oxobutanoate [periplasm]. 2-oxobutanoate transport out via proton symport (periplasm), no gene assigned.
- Adenine [periplasm] + H+ [periplasm] <-> Adenine [cytosol] + H+ [cytosol]. Adenine transport via proton symport (reversible) (periplasm), encoded by WP_073073021.1.
- Adenosine [periplasm] + H+ [periplasm] <-> Adenosine [cytosol] + H+ [cytosol]. Adenosine transport in via proton symport (periplasm), no gene assigned.
- Aminoimidazole-riboside [periplasm] <-> Aminoimidazole-riboside [cytosol]. Aminoimidazole riboside facilitated transport periplasm, no gene assigned.
- ATP [cytosol] + H2O [cytosol] + L-Arginine [periplasm] -> ADP [cytosol] + L-Arginine [cytosol] + H+ [cytosol] + Phosphate [cytosol]. L-arginine transport via ABC system (periplasm) (EC 3.6.3.21), encoded by WP_073073273.1 and WP_073073275.1.
- Cytidine [periplasm] + H+ [periplasm] <-> Cytidine [cytosol] + H+ [cytosol]. Cytidine transport in via proton symport (periplasm), no gene assigned.
- GTP [cytosol] + H2O [cytosol] + Fe3+ [periplasm] -> Fe3+ [cytosol] + GDP [cytosol] + H+ [cytosol] + Phosphate [cytosol]. Iron (III) transport via ABC system (GTP) (periplasm), encoded by WP_073073291.1.
- ATP [cytosol] + H2O [cytosol] + D-Glucose [periplasm] -> ADP [cytosol] + D-Glucose [cytosol] + H+ [cytosol] + Phosphate [cytosol]. D-glucose transport via ABC system (periplasm) (EC 3.6.3.17), encoded by WP_073072978.1 and WP_073073278.1 and WP_073073280.1 and WP_073073282.1.
- D-Gluconate [periplasm] + H+ [periplasm] <-> D-Gluconate [cytosol] + H+ [cytosol]. D-gluconate transport via proton symport, reversible (periplasm), encoded by WP_073073475.1.
- D-Glucuronate [periplasm] + H+ [periplasm] <-> D-Glucuronate [cytosol] + H+ [cytosol]. D-glucuronate transport via proton symport, reversible (periplasm), encoded by WP_073071917.1.
- Glycerol [cytosol] <-> Glycerol [periplasm]. Glycerol transport via channel (periplasm), spontaneous (no gene).
- Guanosine [periplasm] + H+ [periplasm] -> Guanosine [cytosol] + H+ [cytosol]. Guanosine transport in via proton symport (periplasm), no gene assigned.
- H2O [periplasm] <-> H2O [cytosol]. H2O transport via diffusion (periplasm), spontaneous (no gene).
- ATP [cytosol] + H2O [cytosol] + L-Histidine [periplasm] -> ADP [cytosol] + H+ [cytosol] + L-Histidine [cytosol] + Phosphate [cytosol]. L-histidine transport via ABC system (periplasm) (EC 3.6.3.21), encoded by WP_073073273.1 and WP_073073275.1.
- ATP [cytosol] + H2O [cytosol] + L-Lysine [periplasm] -> ADP [cytosol] + H+ [cytosol] + L-Lysine [cytosol] + Phosphate [cytosol]. L-lysine transport via ABC system (periplasm) (EC 3.6.3.21), encoded by WP_073073273.1 and WP_073073275.1.
- ATP [cytosol] + H2O [cytosol] + 1,2-ditetradecanoyl-sn-glycerol 3-phosphate [cytosol] -> ADP [cytosol] + H+ [cytosol] + Phosphate [cytosol] + 1,2-ditetradecanoyl-sn-glycerol 3-phosphate [periplasm]. Phosphatidate transport via ABC system (n-C14:0, periplasm), encoded by WP_073071224.1 or WP_073072316.1.
- ATP [cytosol] + H2O [cytosol] + 1,2-dihexadecanoyl-sn-glycerol 3-phosphate [cytosol] -> ADP [cytosol] + H+ [cytosol] + Phosphate [cytosol] + 1,2-dihexadecanoyl-sn-glycerol 3-phosphate [periplasm]. Phosphatidate transport via ABC system (n-C16:0, periplasm), encoded by WP_073071224.1 or WP_073072316.1.
- ATP [cytosol] + H2O [cytosol] + 1,2-dihexadec-9-enoyl-sn-glycerol 3-phosphate [cytosol] -> ADP [cytosol] + H+ [cytosol] + Phosphate [cytosol] + 1,2-dihexadec-9-enoyl-sn-glycerol 3-phosphate [periplasm]. Phosphatidate transport via ABC system (n-C16:1, periplasm), encoded by WP_073071224.1 or WP_073072316.1.
- ATP [cytosol] + H2O [cytosol] + 1,2-dioctadecanoyl-sn-glycerol 3-phosphate [cytosol] -> ADP [cytosol] + H+ [cytosol] + Phosphate [cytosol] + 1,2-dioctadecanoyl-sn-glycerol 3-phosphate [periplasm]. Phosphatidate transport via ABC system (n-C18:0, periplasm), encoded by WP_073071224.1 or WP_073072316.1.
- ATP [cytosol] + H2O [cytosol] + 1,2-dioctadec-11-enoyl-sn-glycerol 3-phosphate [cytosol] -> ADP [cytosol] + H+ [cytosol] + Phosphate [cytosol] + 1,2-dioctadec-11-enoyl-sn-glycerol 3-phosphate [periplasm]. Phosphatidate transport via ABC system (n-C18:1, periplasm), encoded by WP_073071224.1 or WP_073072316.1.
- ATP [cytosol] + H2O [cytosol] + Phosphatidylethanolamine (didodecanoyl, n-C12:0) [cytosol] -> ADP [cytosol] + H+ [cytosol] + Phosphate [cytosol] + Phosphatidylethanolamine (didodecanoyl, n-C12:0) [periplasm]. Phosphatidylethanolamine transport via ABC system (n-C12:0, periplasm), encoded by WP_073071224.1 or WP_073072316.1 or WP_084728029.1.
- ATP [cytosol] + H2O [cytosol] + Phosphatidylethanolamine (ditetradecanoyl, n-C14:0) [cytosol] -> ADP [cytosol] + H+ [cytosol] + Phosphate [cytosol] + Phosphatidylethanolamine (ditetradecanoyl, n-C14:0) [periplasm]. Phosphatidylethanolamine transport via ABC system (n-C14:0, periplasm), encoded by WP_073071224.1 or WP_073072316.1.
- ATP [cytosol] + H2O [cytosol] + Phosphatidylethanolamine (dihexadecanoyl, n-C16:0) [cytosol] -> ADP [cytosol] + H+ [cytosol] + Phosphate [cytosol] + Phosphatidylethanolamine (dihexadecanoyl, n-C16:0) [periplasm]. Phosphatidylethanolamine transport via ABC system (n-C16:0, periplasm), encoded by WP_073071224.1 or WP_073072316.1 or WP_084728029.1.
- ATP [cytosol] + H2O [cytosol] + Phosphatidylethanolamine (dioctadecanoyl, n-C18:0) [cytosol] -> ADP [cytosol] + H+ [cytosol] + Phosphate [cytosol] + Phosphatidylethanolamine (dioctadecanoyl, n-C18:0) [periplasm]. Phosphatidylethanolamine transport via ABC system (n-C18:0, periplasm), encoded by WP_073071224.1 or WP_073072316.1 or WP_084728029.1.
- ATP [cytosol] + H2O [cytosol] + Phosphatidylethanolamine (dioctadec-11-enoyl, n-C18:1) [cytosol] -> ADP [cytosol] + H+ [cytosol] + Phosphate [cytosol] + Phosphatidylethanolamine (dioctadec-11-enoyl, n-C18:1) [periplasm]. Phosphatidylethanolamine transport via ABC system (n-C18:1, periplasm), encoded by WP_073071224.1 or WP_073072316.1 or WP_084728029.1.
- ATP [cytosol] + H2O [cytosol] + Phosphatidylglycerol (didodecanoyl, n-C12:0) [cytosol] -> ADP [cytosol] + H+ [cytosol] + Phosphate [cytosol] + Phosphatidylglycerol (didodecanoyl, n-C12:0) [periplasm]. Phosphatidylglycerol transport via ABC system (n-C12:0, periplasm), encoded by WP_073071224.1 or WP_073072316.1.
- ATP [cytosol] + H2O [cytosol] + Phosphatidylglycerol (ditetradecanoyl, n-C14:0) [cytosol] -> ADP [cytosol] + H+ [cytosol] + Phosphate [cytosol] + Phosphatidylglycerol (ditetradecanoyl, n-C14:0) [periplasm]. Phosphatidylglycerol transport via ABC system (n-C14:0, periplasm), encoded by WP_073071224.1 or WP_073072316.1.
- ATP [cytosol] + H2O [cytosol] + Phosphatidylglycerol (dihexadecanoyl, n-C16:0) [cytosol] -> ADP [cytosol] + H+ [cytosol] + Phosphate [cytosol] + Phosphatidylglycerol (dihexadecanoyl, n-C16:0) [periplasm]. Phosphatidylglycerol transport via ABC system (n-C16:0, periplasm), encoded by WP_073071224.1 or WP_073072316.1.
- ATP [cytosol] + H2O [cytosol] + Phosphatidylglycerol (dihexadec-9-enoyl, n-C16:1) [cytosol] -> ADP [cytosol] + H+ [cytosol] + Phosphate [cytosol] + Phosphatidylglycerol (dihexadec-9-enoyl, n-C16:1) [periplasm]. Phosphatidylglycerol transport via ABC system (n-C16:1, periplasm), encoded by WP_073071224.1 or WP_073072316.1.
- ATP [cytosol] + H2O [cytosol] + Phosphatidylglycerol (dioctadecanoyl, n-C18:0) [cytosol] -> ADP [cytosol] + H+ [cytosol] + Phosphate [cytosol] + Phosphatidylglycerol (dioctadecanoyl, n-C18:0) [periplasm]. Phosphatidylglycerol transport via ABC system (n-C18:0, periplasm), encoded by WP_073071224.1 or WP_073072316.1.
- ATP [cytosol] + H2O [cytosol] + Phosphatidylglycerol (dioctadec-11-enoyl, n-C18:1) [cytosol] -> ADP [cytosol] + H+ [cytosol] + Phosphate [cytosol] + Phosphatidylglycerol (dioctadec-11-enoyl, n-C18:1) [periplasm]. Phosphatidylglycerol transport via ABC system (n-C18:1, periplasm), encoded by WP_073071224.1 or WP_073072316.1.
- ATP [cytosol] + H2O [cytosol] + Phosphatidylglycerophosphate (didodecanoyl, n-C12:0) [cytosol] -> ADP [cytosol] + H+ [cytosol] + Phosphate [cytosol] + Phosphatidylglycerophosphate (didodecanoyl, n-C12:0) [periplasm]. Phosphatidylglycerophosphate transport via ABC system (n-C12:0, periplasm), encoded by WP_073071224.1 or WP_073072316.1 or WP_084728029.1.
- ATP [cytosol] + H2O [cytosol] + Phosphatidylglycerophosphate (ditetradecanoyl, n-C14:0) [cytosol] -> ADP [cytosol] + H+ [cytosol] + Phosphate [cytosol] + Phosphatidylglycerophosphate (ditetradecanoyl, n-C14:0) [periplasm]. Phosphatidylglycerophosphate transport via ABC system (n-C14:0, periplasm), encoded by WP_073071224.1 or WP_073072316.1.
- ATP [cytosol] + H2O [cytosol] + Phosphatidylglycerophosphate (dihexadecanoyl, n-C16:0) [cytosol] -> ADP [cytosol] + H+ [cytosol] + Phosphate [cytosol] + Phosphatidylglycerophosphate (dihexadecanoyl, n-C16:0) [periplasm]. Phosphatidylglycerophosphate transport via ABC system (n-C16:0, periplasm), encoded by WP_073071224.1 or WP_073072316.1 or WP_084728029.1.
- ATP [cytosol] + H2O [cytosol] + Phosphatidylglycerophosphate (dihexadec-9-enoyl, n-C16:1) [cytosol] -> ADP [cytosol] + H+ [cytosol] + Phosphate [cytosol] + Phosphatidylglycerophosphate (dihexadec-9-enoyl, n-C16:1) [periplasm]. Phosphatidylglycerophosphate transport via ABC system (n-C16:1, periplasm), encoded by WP_073071224.1 or WP_073072316.1 or WP_084728029.1.
- ATP [cytosol] + H2O [cytosol] + Phosphatidylglycerophosphate (dioctadecanoyl, n-C18:0) [cytosol] -> ADP [cytosol] + H+ [cytosol] + Phosphate [cytosol] + Phosphatidylglycerophosphate (dioctadecanoyl, n-C18:0) [periplasm]. Phosphatidylglycerophosphate transport via ABC system (n-C18:0, periplasm), encoded by WP_073071224.1 or WP_073072316.1 or WP_084728029.1.
- ATP [cytosol] + H2O [cytosol] + Phosphatidylglycerophosphate (dioctadec-11-enoyl, n-C18:1) [cytosol] -> ADP [cytosol] + H+ [cytosol] + Phosphate [cytosol] + Phosphatidylglycerophosphate (dioctadec-11-enoyl, n-C18:1) [periplasm]. Phosphatidylglycerophosphate transport via ABC system (n-C18:1, periplasm), encoded by WP_073071224.1 or WP_073072316.1 or WP_084728029.1.
- 3 Sodium [periplasm] + Phosphate [periplasm] -> 3 Sodium [cytosol] + Phosphate [cytosol]. Phosphate transport in via three Na+ symporter (periplasm), no gene assigned.
- H2O [cytosol] + Diphosphate [cytosol] -> 2 Phosphate [cytosol] + H+ [periplasm]. Inorganic diphosphatase (one proton translocation) (periplasm) (EC 3.6.1.1), encoded by WP_073072619.1.
- ATP [cytosol] + H2O [cytosol] + D-Ribose [periplasm] -> ADP [cytosol] + H+ [cytosol] + Phosphate [cytosol] + D-Ribose [cytosol]. D-ribose transport via ABC system (periplasm) (EC 3.6.3.17), encoded by WP_073073720.1.
- H+ [periplasm] + 4-Hydroxybenzoate [periplasm] <-> 4-Hydroxybenzoate [cytosol] + H+ [cytosol]. UHBZ1t LPAREN pp RPAREN, no gene assigned.
- H+ [periplasm] + Uridine [periplasm] <-> H+ [cytosol] + Uridine [cytosol]. Uridine transport in via proton symport (periplasm), no gene assigned.
- H+ [periplasm] + D Arabinose [periplasm] -> H+ [cytosol] + D Arabinose [cytosol]. D-arabinose transport via proton symport (periplasm), no gene assigned.
- H+ [periplasm] + D Arabinose [cytosol] -> H+ [cytosol] + D Arabinose [periplasm]. D-arabinose transport via proton antiport (periplasm), encoded by WP_073073940.1.
- ATP [cytosol] + Reduced glutathione [cytosol] + H2O [cytosol] -> ADP [cytosol] + H+ [cytosol] + Phosphate [cytosol] + Reduced glutathione [periplasm]. Glutathione export via ABC system (cytoplasm to periplasm), encoded by WP_073071224.1.
- ATP [cytosol] + H2O [cytosol] + Reduced glutathione [periplasm] -> ADP [cytosol] + Reduced glutathione [cytosol] + H+ [cytosol] + Phosphate [cytosol]. Reduced glutathione via ABC system (periplasm), no gene assigned.
- H+ [periplasm] + Melibiose [periplasm] -> H+ [cytosol] + Melibiose [cytosol]. Melibiose transport in via symport (periplasm), encoded by WP_073073092.1.
- Melibiose [cytosol] + H+ [periplasm] -> H+ [cytosol] + Melibiose [periplasm]. Melibiose transport in via antiport (periplasm), no gene assigned.